Isopentenyl diphosphate biosynthesis via DXP pathway in Cyclospora cayetanensis

Class: Isoprenoid biosynthesis. Proteins placed by automatic annotation (unreviewed entries).

Sub-pathway: isopentenyl diphosphate from 1-deoxy-D-xylulose 5-phosphate
Step 1 of 6: 1-deoxy-D-xylulose-5-phosphate reductoisomerase (EC 1.1.1.267). Genes: cyc_05740 (A0A1D3CW98), LOC34622048 (A0A6P6RR34)
  2-C-methyl-D-erythritol 4-phosphate + NADP(+) = 1-deoxy-D-xylulose 5-phosphate + NADPH + H(+) [RHEA:13717]
Step 4 of 6: 2-C-methyl-D-erythritol 2,4-cyclodiphosphate synthase (EC 4.6.1.12). Genes: LOC34618866 (A0A6P6S2I8)
  4-CDP-2-C-methyl-D-erythritol 2-phosphate = 2-C-methyl-D-erythritol 2,4-cyclic diphosphate + CMP [RHEA:23864]
